cyclic electron flow

Organism: Oryza meridionalis
Source: OmeridionalisCyc enzyme list, placed on PMN pathways by enzyme name (computationally predicted pathway/genome database)

Identifier: PWY-8270
Pathway class: Electron Transfer Chains; Photosynthesis
Expected taxonomic range: Cyanobacteriota; Dictyochophyceae; Glaucocystophyceae; Chlorarachniophyceae; Raphidophyceae; Eustigmatophyceae; Dinophyceae; Chromerida; Bacillariophyta; Cryptophyta; Haptophyceae; Xanthophyceae; Chlorophyta; Euglenozoa; Rhodophyta; Phaeophyceae; Chrysophyceae; Bacteria; Viridiplantae

Summary (from the reference record of this pathway):
The aerobic photosynthesis pathway generates two main products: proton motive force (which is translated to ATP production by ATP synthase) and NADPH. When the ATP supply drops and the level of NADPH rises, plant chloroplasts and cyanobacteria can shift to an alternative pathway that bypasses photosystem II, called "cyclic electron flow". In this pathway the electrons generated by photosystem I are transferred to ferredoxin, just like they are in regular photosynthesis. However, instead of transferring those electrons to EC 1.18.1.2, which results in NADPH production, the ferredoxin transfers the electrons to the NDH-1 complex, which returns them to the plastoquinone pool. Plastoquinol delivers the elelctrons to EC 7.1.1.6 (known better as the cytochrome b6f complex), which generates proton motive force due to the Q-cycle and transfers the electrons to plastocyanin. Plastocyanin delivers the electron back to photosystem I, closing the cycle. The truncated cycle bypasses NADPH production, but generates ATP due to the proton motive force generated by EC 7.1.1.6.

Reactions in order:
1. hν [cytosol] + a reduced plastocyanin [in] + an oxidized ferredoxin [iron-sulfur] cluster [out] => an oxidized plastocyanin [in] + a reduced ferredoxin [iron-sulfur] cluster [out] (EC 1.97.1.12; RXN-15479)
   enzyme: photosystem I, encoded by OMERI06G02550, OMERI03G24080, OMERI03G24090, OMERI03G33280, OMERI08G16330, OMERI04G10630, OMERI10G13450
   follows step 3
2. 2 reduced ferredoxin [iron-sulfur] cluster [out] + 6 H+ [out] + a plastoquinone => 4 H+ + 2 oxidized ferredoxin [iron-sulfur] cluster [out] + a plastoquinol (EC 7.1.1.10; RXN-22408)
   no enzyme is linked to this step in the database
3. a plastoquinol + 2 oxidized plastocyanin [in] + 2 H+ [out] => a plastoquinone + 4 H+ [in] + 2 reduced plastocyanin [in] (EC 7.1.1.6; PLASTOQUINOL--PLASTOCYANIN-REDUCTASE-RXN)
   enzyme: plastoquinol-plastocyanin reductase, encoded by OMERI07G15230, OMERI03G34680

Genes (9): OMERI06G02550, OMERI03G24080, OMERI03G24090, OMERI03G33280, OMERI08G16330, OMERI04G10630, OMERI10G13450, OMERI07G15230, OMERI03G34680
